Glutathione metabolism in Aplosporella prunicola CBS 121167

Class: Sulfur metabolism. Proteins placed by automatic annotation (unreviewed entries).

Member: glutathione gamma-glutamate hydrolase (EC 3.4.19.13); gamma-glutamyltransferase (EC 2.3.2.2). Genes: K452DRAFT_249873 (A0A6A6BEU3)
  glutathione + H2O = L-cysteinylglycine + L-glutamate [RHEA:28807]
  an N-terminal (5-L-glutamyl)-[peptide] + an alpha-amino acid = 5-L-glutamyl amino acid + an N-terminal L-alpha-aminoacyl-[peptide] [RHEA:23904]
  an S-substituted glutathione + H2O = an S-substituted L-cysteinylglycine + L-glutamate [RHEA:59468]
